One subsystem of EMBL GEMs Roseivirga seohaensis SW 152, a genome-scale metabolic model of Roseivirga seohaensis SW 152: 3 reactions and 2 genes.
The model file names no subsystems; reactions are grouped by the subsystem or pathway that their identifiers have in BiGG, VMH, KEGG or MetaCyc, so a group may be only a fragment of its pathway.

- L-2-Amino-3-oxobutanoate + CoA → Acetyl-CoA + Glycine in the cytosol. Glycine C acetyltransferase  irreversible (EC 2.3.1.37), encoded by WP_062300481.1.
- L-Allo-threonine → Acetaldehyde + Glycine in the cytosol. L-allo-Threonine Aldolase (EC 4.1.2.5), encoded by WP_053223493.1.
- L-Threonine → Acetaldehyde + Glycine in the cytosol. Threonine aldolase (EC 4.1.2.5), encoded by WP_053223493.1.

Subsystem: Glycine, serine, alanine, and threonine metabolism